One subsystem of EMBL GEMs Gordonia paraffinivorans NBRC 108238, a genome-scale metabolic model of Gordonia paraffinivorans NBRC 108238: 83 reactions and 54 genes.
The model file names no subsystems; reactions are grouped by the subsystem or pathway that their identifiers have in BiGG, VMH, KEGG or MetaCyc, so a group may be only a fragment of its pathway.

1. Adenosine deaminase, EC 3.5.4.4
   Adenosine + H+ + H2O => Inosine + Ammonium  (cytosol)
   Genes: WP_006899995.1 or WP_006901831.1

2. Inosine hydrolase, EC 3.2.2.8
   H2O + Inosine => Hypoxanthine + D-Ribose  (cytosol)
   Genes: WP_006899470.1

3. Hypoxanthine dehydrogenase, EC 1.17.1.4
   H2O + Hypoxanthine + NAD+ => H+ + NADH + Xanthine  (cytosol)
   Genes: WP_006898796.1 or WP_006901833.1

4. Purine-nucleoside phosphorylase (Xanthosine), EC 2.4.2.1
   Phosphate + Xanthosine <=> Alpha-D-Ribose 1-phosphate + Xanthine  (cytosol)
   Genes: E1P53_RS19655

5. Purine-nucleoside phosphorylase (Adenosine), EC 2.4.2.1
   Adenosine + Phosphate <=> Adenine + Alpha-D-Ribose 1-phosphate  (cytosol)
   Genes: E1P53_RS19655

6. Adenine phosphoribosyltransferase, EC 2.4.2.8
   Adenine + 5-Phospho-alpha-D-ribose 1-diphosphate => AMP + Diphosphate  (cytosol)
   Genes: E1P53_RS04470

7. Purine-nucleoside phosphorylase (Deoxyadenosine), EC 2.4.2.1
   Deoxyadenosine + Phosphate <=> 2-Deoxy-D-ribose 1-phosphate + Adenine  (cytosol)
   Genes: E1P53_RS19655

8. Purine-nucleoside phosphorylase (Deoxyguanosine), EC 2.4.2.4
   Deoxyguanosine + Phosphate <=> 2-Deoxy-D-ribose 1-phosphate + Guanine  (cytosol)
   Genes: E1P53_RS19655

9. Purine-nucleoside phosphorylase (Deoxyinosine), EC 2.4.2.4
   Deoxyinosine + Phosphate <=> 2-Deoxy-D-ribose 1-phosphate + Hypoxanthine  (cytosol)
   Genes: E1P53_RS19655

10. Thymidine phosphorylase, EC 2.4.2.4
   Phosphate + Thymidine <=> 2-Deoxy-D-ribose 1-phosphate + Thymine  (cytosol)
   Genes: WP_040526643.1

11. Hypoxanthine phosphoribosyltransferase (Hypoxanthine), EC 2.4.2.8
   Hypoxanthine + 5-Phospho-alpha-D-ribose 1-diphosphate => IMP + Diphosphate  (cytosol)
   Genes: WP_006902276.1 or hpt

12. Purine-nucleoside phosphorylase (Inosine), EC 2.4.2.15
   Inosine + Phosphate <=> Hypoxanthine + Alpha-D-Ribose 1-phosphate  (cytosol)
   Genes: E1P53_RS19655

13. Purine-nucleoside phosphorylase (Guanosine), EC 2.4.2.15
   Guanosine + Phosphate <=> Guanine + Alpha-D-Ribose 1-phosphate  (cytosol)
   Genes: E1P53_RS19655

14. Guanine deaminase, EC 3.5.4.3
   Guanine + H+ + H2O => Ammonium + Xanthine  (cytosol)
   Genes: WP_006899601.1 or WP_006901831.1

15. Xanthine dehydrogenase, EC 1.17.1.4
   H2O + NAD+ + Xanthine => H+ + NADH + Urate  (cytosol)
   Genes: WP_006898796.1 or WP_006900106.1 or WP_006901833.1

16. Xanthine phosphoribosyltransferase, EC 2.4.2.8
   5-Phospho-alpha-D-ribose 1-diphosphate + Xanthine => Diphosphate + Xanthosine 5'-phosphate  (cytosol)
   Genes: WP_006902276.1

17. Guanine phosphoribosyltransferase, EC 2.4.2.8
   Guanine + 5-Phospho-alpha-D-ribose 1-diphosphate => GMP + Diphosphate  (cytosol)
   Genes: WP_006902276.1

18. Guanylate kinase (GMP:ATP), EC 2.7.4.8
   ATP + GMP <=> ADP + GDP  (cytosol)
   Genes: WP_083900286.1

19. Adenylate kinase, EC 2.7.4.3
   AMP + ATP <=> 2 ADP  (cytosol)
   Genes: E1P53_RS07605

20. Adentylate kinase (GTP), EC 2.7.4.4
   AMP + GTP <=> ADP + GDP  (cytosol)
   Genes: E1P53_RS07605

21. Adenylate cyclase, EC 4.6.1.1
   ATP => CAMP + Diphosphate  (cytosol)
   Genes: WP_006900269.1 or WP_006900417.1 or WP_006901047.1

22. 3',5'-cyclic-nucleotide phosphodiesterase, EC 3.1.4.53
   CAMP + H2O => AMP + H+  (cytosol)
   Genes: WP_006901011.1 or WP_006901748.1

23. Adenosine kinase, EC 2.7.1.74
   Adenosine + ATP => ADP + AMP + H+  (cytosol)
   Genes: WP_006900665.1

24. Ap4A synthetase, EC 2.7.7
   2 ATP + H+ => P1,P4-Bis(5'-adenosyl) tetraphosphate + Diphosphate  (cytosol)
   Genes: WP_006901889.1

25. Ap4A hydrolase, EC 3.6.1.41
   P1,P4-Bis(5'-adenosyl) tetraphosphate + H2O => 2 ADP + 2 H+  (cytosol)
   Genes: WP_006899119.1

26. ATP amine hydrolysis (spontaneous), EC 3.5.4.18
   ATP + H+ + H2O => ITP + Ammonium  (cytosol)
   Genes: none (spontaneous)

27. Adentylate kinase (ITP)
   AMP + ITP <=> ADP + IDP  (cytosol)
   Genes: E1P53_RS07605

28. Nucleoside-triphosphatase (ITP), EC 3.6.1.5
   H2O + ITP => H+ + IDP + Phosphate  (cytosol)
   Genes: WP_006899686.1

29. Nucleoside triphosphate pyrophosphorylase (itp), EC 3.6.1.8
   H2O + ITP => H+ + IMP + Diphosphate  (cytosol)
   Genes: rdgB

30. Cytosine deaminase, EC 3.5.4.1
   Cytosine + H+ + H2O => Ammonium + Uracil  (cytosol)
   Genes: WP_006898676.1 or WP_051997231.1

31. Uracil phosphoribosyltransferase, EC 2.4.2.9
   5-Phospho-alpha-D-ribose 1-diphosphate + Uracil => Diphosphate + UMP  (cytosol)
   Genes: upp or pyrR or WP_040527623.1

32. 5'-nucleotidase (UMP), EC 3.1.3.5
   H2O + UMP => Phosphate + Uridine  (cytosol)
   Genes: WP_006900079.1

33. Uridine kinase  ATPUridine, EC 2.7.1.48
   ATP + Uridine => ADP + H+ + UMP  (cytosol)
   Genes: WP_006901827.1

34. UMP kinase, EC 2.7.4.4
   ATP + UMP <=> ADP + UDP  (cytosol)
   Genes: pyrH or WP_006902043.1

35. Uridine kinase (GTP:Uridine), EC 2.7.1.48
   GTP + Uridine => GDP + H+ + UMP  (cytosol)
   Genes: WP_006901827.1

36. Cytidine deaminase, EC 3.5.4.5
   Cytidine + H+ + H2O => Ammonium + Uridine  (cytosol)
   Genes: WP_006899997.1

37. ATP:cytidine 5'-phosphotransferase, EC 2.7.1.48
   ATP + Cytidine => ADP + CMP + H+  (cytosol)
   Genes: WP_006901827.1

38. Cytidine kinase (GTP), EC 2.7.1.48
   Cytidine + GTP => CMP + GDP + H+  (cytosol)
   Genes: WP_006901827.1

39. Cytidylate kinase (CMP), EC 2.7.4.25
   ATP + CMP <=> ADP + CDP  (cytosol)
   Genes: WP_006902043.1

40. Nucleoside-diphosphate kinase (ATP:CDP), EC 2.7.4.6
   ATP + CDP <=> ADP + CTP  (cytosol)
   Genes: ndk

41. Nucleoside-triphosphatase (CTP), EC 3.6.1.5
   CTP + H2O => CDP + H+ + Phosphate  (cytosol)
   Genes: WP_006899686.1

42. Ribonucleoside-diphosphate reductase (CDP), EC 1.17.4.1
   CDP + Reduced thioredoxin => DCDP + H2O + Oxidized thioredoxin  (cytosol)
   Genes: E1P53_RS00725 or trxA or (nrdF and WP_006898596.1)

43. Cytidylate kinase (dCMP), EC 2.7.4.25
   ATP + DCMP <=> ADP + DCDP  (cytosol)
   Genes: WP_006902043.1

44. Nucleoside-diphosphate kinase (ATP:dCDP), EC 2.7.4.6
   ATP + DCDP <=> ADP + DCTP  (cytosol)
   Genes: ndk

45. DCTP deaminase, EC 3.5.4.13
   DCTP + H+ + H2O => DUTP + Ammonium  (cytosol)
   Genes: WP_006900111.1

46. DUTP diphosphatase, EC 3.6.1.23
   DUTP + H2O => DUMP + H+ + Diphosphate  (cytosol)
   Genes: dut or WP_006900497.1

47. 5'-nucleotidase (dUMP), EC 3.1.3.89
   DUMP + H2O => Deoxyuridine + Phosphate  (cytosol)
   Genes: WP_006900079.1

48. Deoxyuridine kinase (ATP:Deoxyuridine), EC 2.7.1.21
   ATP + Deoxyuridine => ADP + DUMP + H+  (cytosol)

49. Thymidylate synthase, EC 2.1.1.45
   DUMP + 5,10-Methylenetetrahydrofolate => 7,8-Dihydrofolate + DTMP  (cytosol)
   Genes: WP_006899210.1 or E1P53_RS05095 or WP_006899924.1

50. DTMP kinase, EC 2.7.4.9
   ATP + DTMP <=> ADP + DTDP  (cytosol)
   Genes: WP_006899672.1

51. Nucleoside-diphosphate kinase (ATP:dTDP), EC 2.7.4.6
   ATP + DTDP <=> ADP + DTTP  (cytosol)
   Genes: ndk

52. Nucleoside triphosphate pyrophosphorylase (dttp), EC 3.6.1.19
   DTTP + H2O => DTMP + H+ + Diphosphate  (cytosol)
   Genes: WP_006900497.1

53. 5'-nucleotidase (dTMP), EC 3.1.3.89
   DTMP + H2O => Phosphate + Thymidine  (cytosol)
   Genes: WP_006900079.1

54. Nucleoside-diphosphate kinase (ATP:dUDP), EC 2.7.4.6
   ATP + DUDP <=> ADP + DUTP  (cytosol)
   Genes: ndk

55. Nucleoside triphosphate pyrophosphorylase (dctp), EC 3.6.1.65
   DCTP + H2O => DCMP + H+ + Diphosphate  (cytosol)
   Genes: E1P53_RS00965 or WP_006900497.1 or WP_040526823.1

56. Nucleoside triphosphate pyrophosphorylase (ctp), EC 3.6.1.8
   CTP + H2O => CMP + H+ + Diphosphate  (cytosol)
   Genes: E1P53_RS00965 or WP_006900497.1 or WP_040526823.1

57. Deoxyadenosine deaminase, EC 3.5.4.4
   Deoxyadenosine + H+ + H2O => Deoxyinosine + Ammonium  (cytosol)

58. Diguanylate cyclase
   2 GTP => 2 Diphosphate + Cyclic diguanosine monophosphate  (cytosol)
   Genes: E1P53_RS18035 or WP_006901500.1 or WP_006901748.1 or WP_006901800.1

59. GTP diphosphohydrolase, EC 3.6.1.5
   GTP + 2 H2O => GMP + 2 H+ + 2 Phosphate  (cytosol)
   Genes: WP_006899099.1

60. GTP amine hydrolysis (spontaneous)
   GTP + H+ + H2O => Ammonium + XTP  (cytosol)
   Genes: none (spontaneous)

61. Nucleoside triphosphate pyrophosphorylase (xtp), EC 3.6.1.66
   H2O + XTP => H+ + Diphosphate + Xanthosine 5'-phosphate  (cytosol)
   Genes: rdgB

62. Guanylate cyclase, EC 4.6.1.2
   GTP => 3',5'-Cyclic GMP + Diphosphate  (cytosol)
   Genes: WP_006900269.1

63. 3',5'-cyclic-nucleotide phosphodiesterase, EC 3.1.4.35
   3',5'-Cyclic GMP + H2O => GMP + H+  (cytosol)
   Genes: WP_006901011.1

64. Linear diguanylate phosphodiesterase
   H2O + 5-Phosphoguanylyl(3->5)guanosine => 2 GMP + H+  (cytosol)

65. Nucleoside-diphosphate kinase (ATP:GDP), EC 2.7.4.6
   ATP + GDP <=> ADP + GTP  (cytosol)
   Genes: ndk

66. Nucleoside-diphosphate kinase (ATP:UDP), EC 2.7.4.6
   ATP + UDP <=> ADP + UTP  (cytosol)
   Genes: ndk

67. Nucleoside triphosphate pyrophosphorylase (utp), EC 3.6.1.8
   H2O + UTP => H+ + Diphosphate + UMP  (cytosol)
   Genes: WP_006900497.1

68. Nicotinate-nucleotide adenylyltransferase, EC 2.7.7.18
   ATP + H+ + Nicotinate D-ribonucleotide <=> Deamino-NAD+ + Diphosphate  (cytosol)

69. Nucleoside-triphosphatase (GTP), EC 3.6.5.6
   GTP + H2O => GDP + H+ + Phosphate  (cytosol)
   Genes: WP_006899686.1

70. Nucleoside triphosphate pyrophosphorylase (gtp), EC 3.6.1.8
   GTP + H2O => GMP + H+ + Diphosphate  (cytosol)
   Genes: WP_006900497.1

71. Nucleoside triphosphate pyrophosphorylase (atp), EC 3.6.1.8
   ATP + H2O => AMP + H+ + Diphosphate  (cytosol)
   Genes: WP_006900497.1

72. Nucleoside triphosphate tripolyhydrolase
   GTP + H2O => Guanosine + Inorganic triphosphate  (cytosol)
   Genes: E1P53_RS06810

73. Ribonucleoside-diphosphate reductase (ADP), EC 1.17.4.1
   ADP + Reduced thioredoxin => DADP + H2O + Oxidized thioredoxin  (cytosol)
   Genes: E1P53_RS00725 or trxA

74. Deoxyadenylate kinase, EC 2.7.4.3
   ATP + DAMP <=> ADP + DADP  (cytosol)
   Genes: WP_051997197.1

75. Nucleoside-diphosphate kinase (ATP:dADP), EC 2.7.4.6
   ATP + DADP <=> ADP + DATP  (cytosol)
   Genes: ndk

76. Nucleoside triphosphate pyrophosphorylase (datp), EC 3.6.1.19
   DATP + H2O => DAMP + H+ + Diphosphate  (cytosol)
   Genes: WP_006900497.1

77. Ribonucleoside-diphosphate reductase (GDP), EC 1.17.4.1
   GDP + Reduced thioredoxin => DGDP + H2O + Oxidized thioredoxin  (cytosol)
   Genes: E1P53_RS00725 or trxA or (nrdF and WP_006898596.1)

78. Deoxyguanylate kinase (dGMP:ATP), EC 2.7.4.8
   ATP + DGMP <=> ADP + DGDP  (cytosol)
   Genes: WP_083900286.1

79. Nucleoside-diphosphate kinase (ATP:dGDP), EC 2.7.4.6
   ATP + DGDP <=> ADP + DGTP  (cytosol)
   Genes: ndk

80. Nucleoside triphosphate pyrophosphorylase (dgtp), EC 3.6.1.19
   DGTP + H2O => DGMP + H+ + Diphosphate  (cytosol)
   Genes: WP_006900497.1

81. Nucleoside triphosphate tripolyhydrolase, EC 3.1.5.1
   DGTP + H2O => Deoxyguanosine + Inorganic triphosphate  (cytosol)
   Genes: E1P53_RS06810

82. Ribonucleoside-diphosphate reductase (UDP), EC 1.17.4.1
   Reduced thioredoxin + UDP => DUDP + H2O + Oxidized thioredoxin  (cytosol)
   Genes: E1P53_RS00725 or trxA

83. Ribonucleoside-triphosphate reductase (GTP) (flavodoxin)
   GTP + Flavodoxin (reduced) - obsolete => DGTP + H2O + Flavodoxin (oxidized) - obsolete  (cytosol)

Subsystem: Nucleotide Salvage Pathway